L-threonine biosynthesis in Brachypodium distachyon

Class: Amino-acid biosynthesis. Proteins placed by automatic annotation (unreviewed entries).

Sub-pathway: L-threonine from L-aspartate
Step 1 of 5: aspartate kinase (EC 2.7.2.4). Genes: LOC100834482 (I1HUT5), LOC100843234 (A0A0Q3JIN4)
  L-aspartate + ATP = 4-phospho-L-aspartate + ADP [RHEA:23776]
Step 1 of 5: aspartate kinase (EC 2.7.2.4); homoserine dehydrogenase (EC 1.1.1.3). Genes: LOC100835465 (I1IP61), LOC100835243 (A0A0Q3FAF9)
  L-aspartate + ATP = 4-phospho-L-aspartate + ADP [RHEA:23776]
  L-homoserine + NAD(+) = L-aspartate 4-semialdehyde + NADH + H(+) [RHEA:15757]
  L-homoserine + NADP(+) = L-aspartate 4-semialdehyde + NADPH + H(+) [RHEA:15761]
Step 2 of 5: aspartate-semialdehyde dehydrogenase (EC 1.2.1.11). Genes: LOC100826805 (I1GN20)
  L-aspartate 4-semialdehyde + phosphate + NADP(+) = 4-phospho-L-aspartate + NADPH + H(+) [RHEA:24284]
Step 4 of 5: homoserine kinase (EC 2.7.1.39). Genes: LOC100833277 (I1IFS6), A0A097PKA7
  L-homoserine + ATP = O-phospho-L-homoserine + ADP + H(+) [RHEA:13985]
Step 5 of 5: threonine synthase (EC 4.2.3.1). Genes: LOC100839814 (I1HGT7)
  O-phospho-L-homoserine + H2O = L-threonine + phosphate [RHEA:10840]

Not placed at a step:
Other members. Genes: BRADI_4g43920v3 (A0A2K2CU11)
